Organism: Homo sapiens

Components:
KRT13 (Keratin, type I cytoskeletal 13, UniProt P13646)
DCD (Dermcidin, UniProt P81605)
KRT17 (Keratin, type I cytoskeletal 17, UniProt Q04695)

hu.MAP: huMAP3_14196.1
Evidence: machine learning method evidence used in automatic assertion (ECO:0008004)

Complex: Predicted complex DCD-KRT13-KRT17
Complex Portal accession: CPX-11414